One subsystem of phaeogem Laminaria digitata MALE, a genome-scale metabolic model of Laminaria digitata: 12 reactions and 167 genes.

- ATP + acetate ⇌ ADP + acetyl phosphate in the cytosol. ATP:acetate phosphotransferase, encoded by (L_digitata_M_contig32495_1_1) or (L_digitata_M_contig112068_1_1).
- phosphate + acetyl-CoA ⇌ acetyl phosphate + CoA in the cytosol. Acetyl-CoA:orthophosphate acetyltransferase, encoded by (L_digitata_M_contig11063_1_1) or (L_digitata_M_contig2450_3_2) or (L_digitata_M_contig147594_1_1) or (L_digitata_M_contig140928_1_1).
- ethanol + NAD+ ⇌ acetaldehyde + NADH + H+ in the cytosol. Ethanol:NAD+ oxidoreductase, encoded by (L_digitata_M_contig6823_1_2) or (L_digitata_M_contig59918_3_1) or (L_digitata_M_contig63978_1_1) or (L_digitata_M_contig10193_1_1) or (L_digitata_M_contig3986_4_1) or (L_digitata_M_contig76825_1_1 and L_digitata_M_contig106677_1_1 and L_digitata_M_contig103899_1_1 and L_digitata_M_contig105630_1_1 and L_digitata_M_contig119074_1_1 and L_digitata_M_contig116178_1_1 and L_digitata_M_contig70856_1_1) or (L_digitata_M_contig54676_1_1) or (L_digitata_M_contig25608_1_1) or (L_digitata_M_contig124833_1_1 and L_digitata_M_contig124617_1_1) or (L_digitata_M_contig116178_1_1) or (L_digitata_M_contig133139_1_1) or (L_digitata_M_contig45697_1_1 and L_digitata_M_contig124833_1_1 and L_digitata_M_contig124617_1_1 and L_digitata_M_contig71083_1_1 and L_digitata_M_contig111227_3_1 and L_digitata_M_contig25255_2_1 and L_digitata_M_contig25608_1_1 and L_digitata_M_contig115440_1_1) or (L_digitata_M_contig144032_1_1) or (L_digitata_M_contig66299_3_1 and L_digitata_M_contig122429_1_1 and L_digitata_M_contig133139_1_1 and L_digitata_M_contig79776_2_1 and L_digitata_M_contig120042_1_1) or (L_digitata_M_contig45697_1_1 and L_digitata_M_contig124833_1_1 and L_digitata_M_contig124617_1_1 and L_digitata_M_contig71083_1_1 and L_digitata_M_contig111227_3_1 and L_digitata_M_contig25255_2_1 and L_digitata_M_contig54676_1_1 and L_digitata_M_contig25608_1_1 and L_digitata_M_contig115440_1_1) or (L_digitata_M_contig45697_1_1 and L_digitata_M_contig71083_1_1 and L_digitata_M_contig111227_3_1 and L_digitata_M_contig25255_2_1 and L_digitata_M_contig25608_1_1 and L_digitata_M_contig115440_1_1) or (L_digitata_M_contig120042_1_1) or (L_digitata_M_contig45697_1_1 and L_digitata_M_contig124833_1_1 and L_digitata_M_contig124617_1_1 and L_digitata_M_contig71083_1_1 and L_digitata_M_contig111227_3_1 and L_digitata_M_contig63978_1_1 and L_digitata_M_contig25255_2_1 and L_digitata_M_contig54676_1_1 and L_digitata_M_contig25608_1_1 and L_digitata_M_contig115440_1_1) or (L_digitata_M_contig25255_2_1) or (L_digitata_M_contig112905_2_1) or (L_digitata_M_contig120973_1_1) or (L_digitata_M_contig128057_1_1 and L_digitata_M_contig59378_1_1) or (L_digitata_M_contig102482_3_1 and L_digitata_M_contig124049_1_1) or (L_digitata_M_contig145950_1_1) or (L_digitata_M_contig721_1_1) or (L_digitata_M_contig88523_1_1) or (L_digitata_M_contig116785_1_1) or (L_digitata_M_contig136558_2_1) or (L_digitata_M_contig83052_1_1) or (L_digitata_M_contig26237_1_1) or (L_digitata_M_contig128445_1_1).
- acetaldehyde + CoA + NAD+ ⇌ acetyl-CoA + NADH + H+ in the cytosol. acetaldehyde:NAD+ oxidoreductase (CoA-acetylating), encoded by (L_digitata_M_contig10193_1_1) or (L_digitata_M_contig90841_1_1) or (L_digitata_M_contig117290_1_1).
- acetyl-CoA + H2O + oxaloacetate → citrate + CoA + H+ in the cytosol. Citrate oxaloacetate-lyase ((pro-3S)-CH2COO- -> acetyl-CoA), encoded by (L_digitata_M_contig58183_2_1 and L_digitata_M_contig19325_2_1) or (L_digitata_M_contig6754_1_2 and L_digitata_M_contig51430_1_1) or (L_digitata_M_contig132254_1_1 and L_digitata_M_contig114339_1_1) or (L_digitata_M_contig58183_2_1 and L_digitata_M_contig19325_2_1 and L_digitata_M_contig6754_1_2 and L_digitata_M_contig51430_1_1) or (L_digitata_M_contig131346_1_1 and L_digitata_M_contig132254_1_1 and L_digitata_M_contig99336_1_1 and L_digitata_M_contig114339_1_1 and L_digitata_M_contig58017_1_1 and L_digitata_M_contig125957_1_1) or (L_digitata_M_contig132254_1_1) or (L_digitata_M_contig125334_2_1 and L_digitata_M_contig94149_2_1) or (L_digitata_M_contig99336_1_1 and L_digitata_M_contig131346_1_1 and L_digitata_M_contig58017_1_1) or (L_digitata_M_contig58183_2_1) or (L_digitata_M_contig116783_1_1) or (L_digitata_M_contig86800_1_1).
- (R)-lactate + NAD+ ⇌ pyruvate + NADH + H+ in the cytosol. D-lactate dehydrogenase, encoded by (L_digitata_M_contig61887_1_2 and L_digitata_M_contig57606_1_1) or (L_digitata_M_contig26031_1_1) or (L_digitata_M_contig61887_1_2 and L_digitata_M_contig23342_1_1 and L_digitata_M_contig57606_1_1) or (L_digitata_M_contig6227_2_1) or (L_digitata_M_contig61887_1_2) or (L_digitata_M_contig149232_1_1 and L_digitata_M_contig23342_1_1 and L_digitata_M_contig57606_1_1 and L_digitata_M_contig111213_1_1 and L_digitata_M_contig41311_4_1 and L_digitata_M_contig61887_1_2 and L_digitata_M_contig142746_1_1 and L_digitata_M_contig111218_1_1 and L_digitata_M_contig65815_1_1 and L_digitata_M_contig90933_1_1 and L_digitata_M_contig131790_1_1) or (L_digitata_M_contig142746_1_1).
- (S)-malate ⇌ fumarate + H2O in the cytosol. (S)-Malate hydro-lyase, encoded by (L_digitata_M_contig30073_2_1 and L_digitata_M_contig32213_2_1 and L_digitata_M_contig32213_1_1 and L_digitata_M_contig30073_1_1 and L_digitata_M_contig23306_1_1) or (L_digitata_M_contig42544_4_1 and L_digitata_M_contig126092_1_1 and L_digitata_M_contig126408_1_1 and L_digitata_M_contig123874_1_1 and L_digitata_M_contig5144_4_2 and L_digitata_M_contig128988_1_1 and L_digitata_M_contig155232_1_1 and L_digitata_M_contig126505_1_1 and L_digitata_M_contig51334_1_1) or (L_digitata_M_contig28354_1_1 and L_digitata_M_contig65962_1_1) or (L_digitata_M_contig51334_1_1) or (L_digitata_M_contig42544_4_1 and L_digitata_M_contig126505_1_1 and L_digitata_M_contig126092_1_1) or (L_digitata_M_contig5144_4_2 and L_digitata_M_contig128988_1_1) or (L_digitata_M_contig65962_1_1) or (L_digitata_M_contig123874_1_1 and L_digitata_M_contig155232_1_1) or (L_digitata_M_contig23306_1_1) or (L_digitata_M_contig32213_1_1) or (L_digitata_M_contig40282_1_1 and L_digitata_M_contig4504_4_1) or (L_digitata_M_contig32213_2_1 and L_digitata_M_contig30073_1_1) or (L_digitata_M_contig42544_4_1 and L_digitata_M_contig126505_1_1 and L_digitata_M_contig126092_1_1 and L_digitata_M_contig51334_1_1) or (L_digitata_M_contig32213_2_1 and L_digitata_M_contig30073_1_1 and L_digitata_M_contig32213_1_1) or (L_digitata_M_contig126408_1_1 and L_digitata_M_contig123874_1_1 and L_digitata_M_contig5144_4_2 and L_digitata_M_contig128988_1_1 and L_digitata_M_contig155232_1_1) or (L_digitata_M_contig28354_1_1) or (L_digitata_M_contig23306_1_1 and L_digitata_M_contig30073_2_1) or (L_digitata_M_contig40282_1_1) or (L_digitata_M_contig5144_4_2 and L_digitata_M_contig126408_1_1 and L_digitata_M_contig128988_1_1) or (L_digitata_M_contig79842_1_1 and L_digitata_M_contig30073_2_1 and L_digitata_M_contig32213_2_1 and L_digitata_M_contig32213_1_1 and L_digitata_M_contig30073_1_1 and L_digitata_M_contig23306_1_1) or (L_digitata_M_contig126408_1_1) or (L_digitata_M_contig4504_4_1) or (L_digitata_M_contig30073_2_1) or (L_digitata_M_contig32213_2_1) or (L_digitata_M_contig30073_1_1).
- a menaquinol + fumarate ⇌ a menaquinone + succinate in the cytosol. FRD, encoded by (L_digitata_M_contig48607_1_2 and L_digitata_M_contig41460_4_1 and L_digitata_M_contig41460_1_1 and L_digitata_M_contig119090_1_1) or (L_digitata_M_contig41460_1_1) or (L_digitata_M_contig143403_1_1) or (L_digitata_M_contig126334_1_1 and L_digitata_M_contig135518_1_1 and L_digitata_M_contig39474_1_1 and L_digitata_M_contig75094_1_1) or (L_digitata_M_contig48607_1_2) or (L_digitata_M_contig71137_1_1) or (L_digitata_M_contig150304_1_1) or (L_digitata_M_contig38492_1_1) or (L_digitata_M_contig19844_1_1) or (L_digitata_M_contig119090_1_1 and L_digitata_M_contig41460_4_1) or (L_digitata_M_contig70260_1_1) or (L_digitata_M_contig21900_1_1) or (L_digitata_M_contig53596_2_1 and L_digitata_M_contig119090_1_1 and L_digitata_M_contig41460_1_1 and L_digitata_M_contig135518_1_1 and L_digitata_M_contig109700_1_1 and L_digitata_M_contig21900_1_1 and L_digitata_M_contig75094_1_1 and L_digitata_M_contig41460_4_1 and L_digitata_M_contig39474_1_1 and L_digitata_M_contig55097_1_1 and L_digitata_M_contig126334_1_1 and L_digitata_M_contig48607_1_2 and L_digitata_M_contig70260_1_1) or (L_digitata_M_contig143403_1_1 and L_digitata_M_contig95714_1_1 and L_digitata_M_contig150304_1_1) or (L_digitata_M_contig18721_4_1) or (L_digitata_M_contig19844_1_1 and L_digitata_M_contig55097_2_1 and L_digitata_M_contig51649_2_1) or (L_digitata_M_contig143403_1_1 and L_digitata_M_contig95714_1_1 and L_digitata_M_contig150304_1_1 and L_digitata_M_contig38492_1_1) or (L_digitata_M_contig48607_1_2 and L_digitata_M_contig41460_4_1 and L_digitata_M_contig119090_1_1) or (L_digitata_M_contig55097_1_1) or (L_digitata_M_contig109984_1_1 and L_digitata_M_contig142406_1_1) or (L_digitata_M_contig126334_1_1) or (L_digitata_M_contig55097_2_1 and L_digitata_M_contig51649_2_1) or (L_digitata_M_contig92667_1_1) or (L_digitata_M_contig133948_1_1) or (L_digitata_M_contig134261_1_1) or (L_digitata_M_contig124456_1_1) or (L_digitata_M_contig103508_1_1) or (L_digitata_M_contig153080_1_1).
- D-threo-isocitrate + NADP+ ⇌ 2-oxoglutarate + CO2 + NADPH in the cytosol. IDH (ambiguous), encoded by (L_digitata_M_contig1530_3_1) or (L_digitata_M_contig139741_1_1) or (L_digitata_M_contig117001_3_1) or (L_digitata_M_contig43709_1_1 and L_digitata_M_contig117001_3_1).
- (S)-malate + NAD+ ⇌ oxaloacetate + NADH + H+ in the cytosol. (S)-malate:NAD+ oxidoreductase, encoded by (L_digitata_M_contig9072_1_2) or (L_digitata_M_contig923_1_1) or (L_digitata_M_contig644_1_1) or (L_digitata_M_contig39083_1_2) or (L_digitata_M_contig923_1_1 and L_digitata_M_contig9072_1_2) or (L_digitata_M_contig154811_1_1) or (L_digitata_M_contig62323_1_1) or (L_digitata_M_contig53769_2_1 and L_digitata_M_contig124582_1_1) or (L_digitata_M_contig14977_1_5) or (L_digitata_M_contig138865_1_1 and L_digitata_M_contig74371_1_1).
- phosphoenolpyruvate + hydrogencarbonate → phosphate + oxaloacetate in the cytosol. phosphoenolpyruvate carboxylase, encoded by (L_digitata_M_contig34352_1_1) or (L_digitata_M_contig12414_1_1) or (L_digitata_M_contig29632_4_1 and L_digitata_M_contig34352_1_1 and L_digitata_M_contig29632_2_1) or (L_digitata_M_contig29632_2_1) or (L_digitata_M_contig12414_1_1 and L_digitata_M_contig103690_1_1) or (L_digitata_M_contig29632_4_1) or (L_digitata_M_contig44724_1_1) or (L_digitata_M_contig87212_1_1) or (L_digitata_M_contig87389_2_1) or (L_digitata_M_contig122647_1_1).
- H+ + phosphoenolpyruvate + ADP → pyruvate + ATP in the cytosol. ATP:pyruvate O2-phosphotransferase, encoded by (L_digitata_M_contig1059_1_1) or (L_digitata_M_contig13664_1_1) or (L_digitata_M_contig101463_1_1 and L_digitata_M_contig28759_1_1) or (L_digitata_M_contig74536_1_1) or (L_digitata_M_contig61022_2_1 and L_digitata_M_contig141242_1_1) or (L_digitata_M_contig87320_2_1 and L_digitata_M_contig138933_1_1) or (L_digitata_M_contig67164_1_1) or (L_digitata_M_contig101830_1_1) or (L_digitata_M_contig101463_1_1) or (L_digitata_M_contig74920_2_1) or (L_digitata_M_contig28759_1_1) or (L_digitata_M_contig111228_1_1 and L_digitata_M_contig78970_1_1) or (L_digitata_M_contig101415_1_1) or (L_digitata_M_contig121522_2_1) or (L_digitata_M_contig104657_1_1) or (L_digitata_M_contig144541_1_1).

Genes: L_digitata_M_contig10193_1_1, L_digitata_M_contig90841_1_1, L_digitata_M_contig117290_1_1, L_digitata_M_contig32495_1_1, L_digitata_M_contig112068_1_1, L_digitata_M_contig6823_1_2, L_digitata_M_contig59918_3_1, L_digitata_M_contig63978_1_1, L_digitata_M_contig3986_4_1, L_digitata_M_contig76825_1_1, L_digitata_M_contig106677_1_1, L_digitata_M_contig103899_1_1, L_digitata_M_contig105630_1_1, L_digitata_M_contig119074_1_1, L_digitata_M_contig116178_1_1, L_digitata_M_contig70856_1_1, L_digitata_M_contig54676_1_1, L_digitata_M_contig25608_1_1, L_digitata_M_contig124833_1_1, L_digitata_M_contig124617_1_1, L_digitata_M_contig133139_1_1, L_digitata_M_contig45697_1_1, L_digitata_M_contig71083_1_1, L_digitata_M_contig111227_3_1, L_digitata_M_contig25255_2_1, L_digitata_M_contig115440_1_1, L_digitata_M_contig144032_1_1, L_digitata_M_contig66299_3_1, L_digitata_M_contig122429_1_1, L_digitata_M_contig79776_2_1, L_digitata_M_contig120042_1_1, L_digitata_M_contig112905_2_1, L_digitata_M_contig120973_1_1, L_digitata_M_contig128057_1_1, L_digitata_M_contig59378_1_1, L_digitata_M_contig102482_3_1, L_digitata_M_contig124049_1_1, L_digitata_M_contig145950_1_1, L_digitata_M_contig721_1_1, L_digitata_M_contig88523_1_1, L_digitata_M_contig116785_1_1, L_digitata_M_contig136558_2_1, L_digitata_M_contig83052_1_1, L_digitata_M_contig26237_1_1, L_digitata_M_contig128445_1_1, L_digitata_M_contig58183_2_1, L_digitata_M_contig19325_2_1, L_digitata_M_contig6754_1_2, L_digitata_M_contig51430_1_1, L_digitata_M_contig132254_1_1, L_digitata_M_contig114339_1_1, L_digitata_M_contig131346_1_1, L_digitata_M_contig99336_1_1, L_digitata_M_contig58017_1_1, L_digitata_M_contig125957_1_1, L_digitata_M_contig125334_2_1, L_digitata_M_contig94149_2_1, L_digitata_M_contig116783_1_1, L_digitata_M_contig86800_1_1, L_digitata_M_contig61887_1_2, L_digitata_M_contig57606_1_1, L_digitata_M_contig26031_1_1, L_digitata_M_contig23342_1_1, L_digitata_M_contig6227_2_1, L_digitata_M_contig149232_1_1, L_digitata_M_contig111213_1_1, L_digitata_M_contig41311_4_1, L_digitata_M_contig142746_1_1, L_digitata_M_contig111218_1_1, L_digitata_M_contig65815_1_1, L_digitata_M_contig90933_1_1, L_digitata_M_contig131790_1_1, L_digitata_M_contig30073_2_1, L_digitata_M_contig32213_2_1, L_digitata_M_contig32213_1_1, L_digitata_M_contig30073_1_1, L_digitata_M_contig23306_1_1, L_digitata_M_contig42544_4_1, L_digitata_M_contig126092_1_1, L_digitata_M_contig126408_1_1, L_digitata_M_contig123874_1_1, L_digitata_M_contig5144_4_2, L_digitata_M_contig128988_1_1, L_digitata_M_contig155232_1_1, L_digitata_M_contig126505_1_1, L_digitata_M_contig51334_1_1, L_digitata_M_contig28354_1_1, L_digitata_M_contig65962_1_1, L_digitata_M_contig40282_1_1, L_digitata_M_contig4504_4_1, L_digitata_M_contig79842_1_1, L_digitata_M_contig1530_3_1, L_digitata_M_contig139741_1_1, L_digitata_M_contig117001_3_1, L_digitata_M_contig43709_1_1, L_digitata_M_contig9072_1_2, L_digitata_M_contig923_1_1, L_digitata_M_contig644_1_1, L_digitata_M_contig39083_1_2, L_digitata_M_contig154811_1_1, L_digitata_M_contig62323_1_1, L_digitata_M_contig53769_2_1, L_digitata_M_contig124582_1_1, L_digitata_M_contig14977_1_5, L_digitata_M_contig138865_1_1, L_digitata_M_contig74371_1_1, L_digitata_M_contig34352_1_1, L_digitata_M_contig12414_1_1, L_digitata_M_contig29632_4_1, L_digitata_M_contig29632_2_1, L_digitata_M_contig103690_1_1, L_digitata_M_contig44724_1_1, L_digitata_M_contig87212_1_1, L_digitata_M_contig87389_2_1, L_digitata_M_contig122647_1_1, L_digitata_M_contig1059_1_1, L_digitata_M_contig13664_1_1, L_digitata_M_contig101463_1_1, L_digitata_M_contig28759_1_1, L_digitata_M_contig74536_1_1, L_digitata_M_contig61022_2_1, L_digitata_M_contig141242_1_1, L_digitata_M_contig87320_2_1, L_digitata_M_contig138933_1_1, L_digitata_M_contig67164_1_1, L_digitata_M_contig101830_1_1, L_digitata_M_contig74920_2_1, L_digitata_M_contig111228_1_1, L_digitata_M_contig78970_1_1, L_digitata_M_contig101415_1_1, L_digitata_M_contig121522_2_1, L_digitata_M_contig104657_1_1, L_digitata_M_contig144541_1_1, L_digitata_M_contig11063_1_1, L_digitata_M_contig2450_3_2, L_digitata_M_contig147594_1_1, L_digitata_M_contig140928_1_1, L_digitata_M_contig48607_1_2, L_digitata_M_contig41460_4_1, L_digitata_M_contig41460_1_1, L_digitata_M_contig119090_1_1, L_digitata_M_contig143403_1_1, L_digitata_M_contig126334_1_1, L_digitata_M_contig135518_1_1, L_digitata_M_contig39474_1_1, L_digitata_M_contig75094_1_1, L_digitata_M_contig71137_1_1, L_digitata_M_contig150304_1_1, L_digitata_M_contig38492_1_1, L_digitata_M_contig19844_1_1, L_digitata_M_contig70260_1_1, L_digitata_M_contig21900_1_1, L_digitata_M_contig53596_2_1, L_digitata_M_contig109700_1_1, L_digitata_M_contig55097_1_1, L_digitata_M_contig95714_1_1, L_digitata_M_contig18721_4_1, L_digitata_M_contig55097_2_1, L_digitata_M_contig51649_2_1, L_digitata_M_contig109984_1_1, L_digitata_M_contig142406_1_1, L_digitata_M_contig92667_1_1, L_digitata_M_contig133948_1_1, L_digitata_M_contig134261_1_1, L_digitata_M_contig124456_1_1, L_digitata_M_contig103508_1_1, L_digitata_M_contig153080_1_1

Subsystem: mixed acid fermentation